Organism: Phenylobacterium deserti. Proteins placed by automatic annotation (unreviewed entries).

Sub-pathway: IMP from 5-formamido-1-(5-phospho-D-ribosyl)imidazole-4-carboxamide
Step 1 of 1: IMP cyclohydrolase (EC 3.5.4.10); phosphoribosylaminoimidazolecarboxamide formyltransferase (EC 2.1.2.3). Genes: purH (DJ018_05350, A0A328AWY4)
  IMP + H2O = 5-formamido-1-(5-phospho-D-ribosyl)imidazole-4-carboxamide [RHEA:18445]
  (6R)-10-formyltetrahydrofolate + 5-amino-1-(5-phospho-beta-D-ribosyl)imidazole-4-carboxamide = 5-formamido-1-(5-phospho-D-ribosyl)imidazole-4-carboxamide + (6S)-5,6,7,8-tetrahydrofolate [RHEA:22192]

Sub-pathway: N(1)-(5-phospho-D-ribosyl)glycinamide from 5-phospho-alpha-D-ribose 1-diphosphate
Step 1 of 2: amidophosphoribosyltransferase (EC 2.4.2.14). Genes: purF (DJ018_13930, A0A328ABX6)
  5-phospho-beta-D-ribosylamine + L-glutamate + diphosphate = 5-phospho-alpha-D-ribose 1-diphosphate + L-glutamine + H2O [RHEA:14905]
Step 2 of 2: phosphoribosylamine--glycine ligase (EC 6.3.4.13). Genes: purD (DJ018_08225, A0A328AS51)
  5-phospho-beta-D-ribosylamine + glycine + ATP = N(1)-(5-phospho-beta-D-ribosyl)glycinamide + ADP + phosphate + H(+) [RHEA:17453]

Sub-pathway: N(2)-formyl-N(1)-(5-phospho-D-ribosyl)glycinamide from N(1)-(5-phospho-D-ribosyl)glycinamide (10-formyl THF route)
Step 1 of 1: phosphoribosylglycinamide formyltransferase 1 (EC 2.1.2.2). Genes: purN (DJ018_13465, A0A328AH24)
  N(1)-(5-phospho-beta-D-ribosyl)glycinamide + (6R)-10-formyltetrahydrofolate = N(2)-formyl-N(1)-(5-phospho-beta-D-ribosyl)glycinamide + (6S)-5,6,7,8-tetrahydrofolate + H(+) [RHEA:15053]

Sub-pathway: N(2)-formyl-N(1)-(5-phospho-D-ribosyl)glycinamide from N(1)-(5-phospho-D-ribosyl)glycinamide (formate route)
Step 1 of 1: phosphoribosylglycinamide formyltransferase 2 (EC 6.3.1.21). Genes: purT (DJ018_06595, A0A328ARC1)
  N(1)-(5-phospho-beta-D-ribosyl)glycinamide + formate + ATP = N(2)-formyl-N(1)-(5-phospho-beta-D-ribosyl)glycinamide + ADP + phosphate + H(+) [RHEA:24829]

Sub-pathway: 5-amino-1-(5-phospho-D-ribosyl)imidazole from N(2)-formyl-N(1)-(5-phospho-D-ribosyl)glycinamide
Step 1 of 2: phosphoribosylformylglycinamidine synthase (EC 6.3.5.3). Genes: purL (DJ018_00515, A0A328ANB7), purS (DJ018_00485, A0A328AS08)
  N(2)-formyl-N(1)-(5-phospho-beta-D-ribosyl)glycinamide + L-glutamine + ATP + H2O = 2-formamido-N(1)-(5-O-phospho-beta-D-ribosyl)acetamidine + L-glutamate + ADP + phosphate + H(+) [RHEA:17129]
Step 1 of 2: phosphoribosylformylglycinamidine synthase (EC 6.3.5.3); glutaminase (EC 3.5.1.2). Genes: purQ (DJ018_00495, A0A328AU80)
  N(2)-formyl-N(1)-(5-phospho-beta-D-ribosyl)glycinamide + L-glutamine + ATP + H2O = 2-formamido-N(1)-(5-O-phospho-beta-D-ribosyl)acetamidine + L-glutamate + ADP + phosphate + H(+) [RHEA:17129]
  L-glutamine + H2O = L-glutamate + NH4(+) [RHEA:15889]
Step 2 of 2: phosphoribosylformylglycinamidine cyclo-ligase (EC 6.3.3.1). Genes: purM (DJ018_12625, A0A328AB41)
  2-formamido-N(1)-(5-O-phospho-beta-D-ribosyl)acetamidine + ATP = 5-amino-1-(5-phospho-beta-D-ribosyl)imidazole + ADP + phosphate + H(+) [RHEA:23032]

Sub-pathway: 5-amino-1-(5-phospho-D-ribosyl)imidazole-4-carboxylate from 5-amino-1-(5-phospho-D-ribosyl)imidazole (N5-CAIR route)
Step 1 of 2: 5-(carboxyamino)imidazole ribonucleotide synthase (EC 6.3.4.18). Genes: purK (DJ018_06135, A0A328AVC6)
  5-amino-1-(5-phospho-beta-D-ribosyl)imidazole + hydrogencarbonate + ATP = 5-carboxyamino-1-(5-phospho-D-ribosyl)imidazole + ADP + phosphate + 2 H(+) [RHEA:19317]
Step 2 of 2: 5-(carboxyamino)imidazole ribonucleotide mutase (EC 5.4.99.18). Genes: purE (DJ018_06130, A0A328AR59)
  5-carboxyamino-1-(5-phospho-D-ribosyl)imidazole + H(+) = 5-amino-1-(5-phospho-D-ribosyl)imidazole-4-carboxylate [RHEA:13193]

Sub-pathway: 5-amino-1-(5-phospho-D-ribosyl)imidazole-4-carboxamide from 5-amino-1-(5-phospho-D-ribosyl)imidazole-4-carboxylate
Step 1 of 2: phosphoribosylaminoimidazolesuccinocarboxamide synthase (EC 6.3.2.6). Genes: purC (DJ018_00480, A0A328AQ64)
  5-amino-1-(5-phospho-D-ribosyl)imidazole-4-carboxylate + L-aspartate + ATP = (2S)-2-[5-amino-1-(5-phospho-beta-D-ribosyl)imidazole-4-carboxamido]succinate + ADP + phosphate + 2 H(+) [RHEA:22628]
Step 2 of 2: adenylosuccinate lyase (EC 4.3.2.2). Genes: DJ018_00465 (A0A328ANA7)
  N(6)-(1,2-dicarboxyethyl)-AMP = fumarate + AMP [RHEA:16853]
  (2S)-2-[5-amino-1-(5-phospho-beta-D-ribosyl)imidazole-4-carboxamido]succinate = 5-amino-1-(5-phospho-beta-D-ribosyl)imidazole-4-carboxamide + fumarate [RHEA:23920]

Sub-pathway: formate from 10-formyl-5,6,7,8-tetrahydrofolate
Step 1 of 1: formyltetrahydrofolate deformylase (EC 3.5.1.10). Genes: purU (DJ018_09535, A0A328AU38)
  (6R)-10-formyltetrahydrofolate + H2O = (6S)-5,6,7,8-tetrahydrofolate + formate + H(+) [RHEA:19833]

Pathway: IMP biosynthesis via de novo pathway (purine metabolism) in Phenylobacterium deserti.
